One subsystem of EMBL GEMs Corynebacterium vitaeruminis DSM 20294, a genome-scale metabolic model of Corynebacterium vitaeruminis DSM 20294: 4 reactions and 6 genes.
The model file names no subsystems; reactions are grouped by the subsystem or pathway that their identifiers have in BiGG, VMH, KEGG or MetaCyc, so a group may be only a fragment of its pathway.

reaction | equation | compartment | EC | gene rule | PMID
L-alanine dehydrogenase | L-Alanine + H2O + NAD+ → H+ + NADH + Ammonium + Pyruvate | cytosol | 1.4.1.1 | WP_025253399.1 | -
Pyridoxal-5-phosphate synthase | Glyceraldehyde 3-phosphate + L-Glutamine + Alpha-D-Ribose 5-phosphate → L-Glutamate + H+ + 3 H2O + Phosphate + Pyridoxal 5'-phosphate | cytosol | - | WP_025253657.1 and WP_025253658.1 | -
Ornithine transacetylase | N2-Acetyl-L-ornithine + L-Glutamate ⇌ N-Acetyl-L-glutamate + Ornithine | cytosol | 2.3.1.35 | WP_025252021.1 or WP_025252727.1 | -
PUTA3 | L-Glutamate 5-semialdehyde + H2O + NAD+ → L-Glutamate + 2 H+ + NADH | cytosol | 1.2.1.88 | WP_025253042.1 | -

Subsystem: Amino Acid Metabolism